One subsystem of EMBL GEMs Chryseobacterium palustre DSM 21579, a genome-scale metabolic model of Chryseobacterium palustre DSM 21579: 19 reactions and 24 genes.
The model file names no subsystems; reactions are grouped by the subsystem or pathway that their identifiers have in BiGG, VMH, KEGG or MetaCyc, so a group may be only a fragment of its pathway.

- Ethanol + NADP+ <-> Acetaldehyde + H+ + NADPH in the cytosol. Alcohol dehydrogenase (ethanol, NADP) (EC 1.1.1.1, 1.1.1.184, 1.1.1.2), encoded by WP_027376466.1 or WP_027376707.1.
- D-Glycerate 2-phosphate <-> H2O + Phosphoenolpyruvate in the cytosol. Enolase (EC 4.2.1.11), encoded by WP_027376643.1.
- ADP + H+ + Phosphoenolpyruvate -> ATP + Pyruvate in the cytosol. Pyruvate kinase (EC 2.7.1.40), encoded by WP_027376133.1 or WP_027376136.1.
- D-Glucose 1-phosphate + H2O -> D-Glucose + Phosphate in the periplasm. Glucose-1-phosphatase (EC 3.1.3.10), encoded by WP_027377454.1.
- NAD+ + Dihydrolipolprotein -> H+ + NADH + Lipoylprotein in the cytosol. Glycine-cleavage complex (EC 1.8.1.4), encoded by WP_027376405.1.
- ATP + D-Glucose -> ADP + D-Glucose 6-phosphate + H+ in the cytosol. Hexokinase (D-glucose:ATP) (EC 2.7.1.2), encoded by WP_027376303.1 or WP_027376913.1 or WP_051190446.1.
- D-Glucose 6-phosphate <-> D-Fructose 6-phosphate in the cytosol. Glucose-6-phosphate isomerase (EC 5.3.1.9), encoded by WP_027377076.1.
- ATP + D-Fructose 6-phosphate -> ADP + D-Fructose 1,6-bisphosphate + H+ in the cytosol. Phosphofructokinase (EC 2.7.1.11), encoded by WP_027377190.1.
- D-Fructose 1,6-bisphosphate <-> Dihydroxyacetone phosphate + Glyceraldehyde 3-phosphate in the cytosol. Fructose-bisphosphate aldolase (EC 4.1.2.13), encoded by WP_027376927.1.
- Dihydroxyacetone phosphate <-> Glyceraldehyde 3-phosphate in the cytosol. Triose-phosphate isomerase (EC 5.3.1.1), encoded by WP_027376292.1 or WP_027376842.1.
- Glyceraldehyde 3-phosphate + NAD+ + Phosphate <-> 3-Phospho-D-glyceroyl phosphate + H+ + NADH in the cytosol. Glyceraldehyde-3-phosphate dehydrogenase (EC 1.2.1.59), encoded by WP_027377189.1.
- 3-Phospho-D-glycerate + ATP <-> 3-Phospho-D-glyceroyl phosphate + ADP in the cytosol. Phosphoglycerate kinase (EC 2.7.2.3), encoded by WP_027376842.1.
- D-Fructose 1,6-bisphosphate + H2O -> D-Fructose 6-phosphate + Phosphate in the cytosol. Fructose-bisphosphatase (EC 3.1.3.11), encoded by WP_027377781.1.
- D-Glycerate 2-phosphate <-> 3-Phospho-D-glycerate in the cytosol. Phosphoglycerate mutase (EC 5.4.2.12), encoded by WP_027376506.1 or WP_027377271.1 or WP_027377641.1.
- Glycogen -> Branching glycogen in the cytosol. 1,4-alpha-glucan branching enzyme (glycogen -> bglycogen) (EC 2.4.1.18), encoded by WP_084466362.1.
- Branching glycogen -> Glycogen in the cytosol. Glycogen debranching enzyme (bglycogen -> glycogen) (EC 2.4.1.18), no gene assigned.
- Glycogen + Phosphate -> D-Glucose 1-phosphate in the cytosol. Glycogen phosphorylase, encoded by WP_027376442.1 or WP_084466362.1.
- ATP + D-Glucose 1-phosphate + H+ -> ADPglucose + Diphosphate in the cytosol. Glucose-1-phosphate adenylyltransferase (EC 2.7.7.27), encoded by WP_027377454.1.
- ADPglucose -> ADP + Glycogen + H+ in the cytosol. Glycogen synthase (ADPGlc) (EC 2.4.1.21), encoded by WP_027376032.1 or WP_027377539.1.

Subsystem: Glycolysis / Gluconeogenesis